Chorismate biosynthesis in Thermosporothrix hazakensis

Class: Metabolic intermediate biosynthesis. Proteins placed by automatic annotation (unreviewed entries).

Sub-pathway: chorismate from D-erythrose 4-phosphate and phosphoenolpyruvate
Step 2 of 7: 3-dehydroquinate synthase (EC 4.2.3.4); shikimate kinase (EC 2.7.1.71). Genes: aroB (EI42_00341, A0A326UE98)
  7-phospho-2-dehydro-3-deoxy-D-arabino-heptonate = 3-dehydroquinate + phosphate [RHEA:21968]
  shikimate + ATP = 3-phosphoshikimate + ADP + H(+) [RHEA:13121]
Step 3 of 7: 3-dehydroquinate dehydratase (EC 4.2.1.10). Genes: aroQ (EI42_00340, A0A326UGU1)
  3-dehydroquinate = 3-dehydroshikimate + H2O [RHEA:21096]
Step 4 of 7: shikimate dehydrogenase (NADP(+)) (EC 1.1.1.25). Genes: aroE (EI42_06025, A0A326TVL1)
  shikimate + NADP(+) = 3-dehydroshikimate + NADPH + H(+) [RHEA:17737]
Step 6 of 7: 3-phosphoshikimate 1-carboxyvinyltransferase (EC 2.5.1.19). Genes: aroA (EI42_00641, A0A326UD89)
  3-phosphoshikimate + phosphoenolpyruvate = 5-O-(1-carboxyvinyl)-3-phosphoshikimate + phosphate [RHEA:21256]
Step 7 of 7: chorismate synthase (EC 4.2.3.5). Genes: aroC (EI42_06310, A0A326TZW1)
  5-O-(1-carboxyvinyl)-3-phosphoshikimate = chorismate + phosphate [RHEA:21020]
